Protoheme biosynthesis in Homoserinimonas hongtaonis

Class: Porphyrin-containing compound metabolism. Proteins placed by automatic annotation (unreviewed entries).

Member: coproporphyrin ferrochelatase (EC 4.99.1.9). Genes: cpfC (DF220_01435, A0A2U1SYE5)
  Fe-coproporphyrin III + 2 H(+) = coproporphyrin III + Fe(2+) [RHEA:49572]
